Organism: Brassica oleracea
Source: MapMan bin assignment (PLAZA 5.0)

Genes assigned to this bin (2):
- BolC4t22767H
- BolC4t22783H

MapMan bin: Chromatin organisation > nucleosome remodeling > SWR1 chromatin remodeling complex > component SWC2
Identifier: 12.4.4.2
Parent bin: Chromatin organisation > nucleosome remodeling > SWR1 chromatin remodeling complex
